RNA processing > RNA surveillance
Carica papaya, MapMan bin assignment (PLAZA 5.0)

Identifier: 16.4
Parent bin: RNA processing
Child terms with annotated genes: RNA processing > RNA surveillance > exosome complex (21); RNA processing > RNA surveillance > mRNA deadenylation-dependent decay (20); RNA processing > RNA surveillance > non-canonical RNA decapping and decay (1)

RNA processing > RNA surveillance > exosome complex (21):
- Cpa.g.sc3.336
- Cpa.g.sc87.78
- Cpa.g.sc165.1
- Cpa.g.sc115.29
- Cpa.g.sc6.358
- Cpa.g.sc23.2
- Cpa.g.sc36.98
- Cpa.g.sc112.72
- Cpa.g.sc28.112
- Cpa.g.sc21.99
- Cpa.g.sc194.16
- Cpa.g.sc65.7
- Cpa.g.sc124.56
- Cpa.g.sc80.55
- Cpa.g.sc173.40
- Cpa.g.sc1156.4
- Cpa.g.sc84.28
- Cpa.g.sc9.125
- Cpa.g.sc179.38
- Cpa.g.sc108.59
- Cpa.g.sc211.23

RNA processing > RNA surveillance > mRNA deadenylation-dependent decay (20):
Cpa.g.c39665 Cpa.g.c39914 Cpa.g.sc1.234 Cpa.g.sc10.40 Cpa.g.sc104.90 Cpa.g.sc12.117 Cpa.g.sc12.90 Cpa.g.sc139.44 Cpa.g.sc18.231 Cpa.g.sc195.21 Cpa.g.sc195.38 Cpa.g.sc252.5 Cpa.g.sc27.194 Cpa.g.sc34.223 Cpa.g.sc36.128 Cpa.g.sc36.27 Cpa.g.sc51.92 Cpa.g.sc53.83 Cpa.g.sc587.1 Cpa.g.sc8.302

RNA processing > RNA surveillance > non-canonical RNA decapping and decay (1):
- Cpa.g.sc98.58
